Organism: Zea mays CML103
Source: MaizeGDB_E2P2_CML103 E2P2 pathway table (computationally predicted pathway/genome database)

Reaction steps:
1. GDP-β-L-galactose + α-D-glucopyranose 1-phosphate => β-L-galactose 1-phosphate + GDP-α-D-glucose (EC 2.7.7.69)
   enzyme: GDP-L-galactose/GDP-D-glucose: hexose 1-phosphate guanylyltransferase, encoded by Zm00021ab145530, Zm00021ab268990
   follows step 3
2. GDP-α-D-glucose => GDP-α-D-mannose (EC 5.1.3)
   no enzyme is linked to this step in the database
3. GDP-α-D-mannose <=> GDP-β-L-galactose (EC 5.1.3.18)
   enzyme: GDP-mannose 3,5-epimerase, encoded by Zm00021ab048440, Zm00021ab169630

Genes (4): Zm00021ab145530, Zm00021ab268990, Zm00021ab048440, Zm00021ab169630

This is the pathway extended VTC2 cycle

Identifier: PWY4FS-13
Pathway class: Sugar Degradation
Linked pathways: β-L-galactose 1-phosphate -> L-ascorbate biosynthesis I (L-galactose pathway)
Evidence in the reference record: author statement, experimental
References: PMID 17485667, 17950389

Summary (from the reference record of this pathway):
Ascorbate (vitamin C) is an important antioxidant and an enzyme cofactor. Higher plants and higher animals (but not humans) can synthesize ascorbate. Plants provide the major dietary vitamin C source for humans. The plant ascorbate biosynthesis pathways have only been recently proposed. They differ from what was found in mammals. About the different routes of ascorbate biosynthesis in plants: The existence of alternative routes in plants and the contribution of each route to ascorbate biosynthesis in vivo have been under debate. Wheeler et al originally proposed a so called linear L-galactose pathway (see L-ascorbate biosynthesis I (L-galactose pathway)) that will require PMI (phosphomannose isomerase), PMM (phosphomannomutase) and VTC1 (GDP-D-mannose pyrophosphorylase) among the others [PMID 9620799]. The failure of detecting PMI activity in many plants in the past has prompted the search for alternative routes and the subsequent proposal of the L-gulose pathway (see L-ascorbate biosynthesis II (L-gulose pathway)) [PMID 12954627], VTC2 cycle (see VTC2 cycle) [PMID 17485667], and extended VTC2 cycle (depicted here) [PMID 17950389]. However, the recent detection of PMI activity in Arabidopsis, the lower ascorbate contents observed in a PMI silencing line of tobacco, and conversely the higher ascorbate contents obtained in a PMI over-expressing line, and the lower ascorbate levels in the Arabidopsis VTC1 mutants all argue in favor of the linear L-galactose pathway (reviewed in [PMID 18824398]). Another controversial is on VTC2/VTC5. Two activities of VTC2 have been reported, GDP-L-galactose phosphorylase and GDP-L-galactose: hexose-1-P guanylyltransferase. One study suggested the major activity of VTC2 being the guanylyltransferase activity [PMID 17485667], whereas another study suggested phosphorylase being the major activity of VTC2 [PMID 17462988]. The guanylyltransferase activity is critical for the VTC2 cycle and the extended VTC2 cycle. Nonetheless, both activities lead to the formation of L-galactose-1-P, an intermediate in the L-galactose pathway. Arabidopsis double mutants of VTC2/VTC5 are seedling lethal, which can be rescued by supplementation with L-galactose [PMID 17877701]. It demonstrates that the L-galactose pathway is a critical source of ascorbate, at least in Arabidopsis. The extended VTC2 cycle, includes an extra yet unidentified enzyme in comparison with the VTC2 cycle. The putative GDP-D-mannose 2"-epimerase catalyzes the reversible conversion of GDP-D-glucose to GDP-D-mannose. GDP-D-glucose, that can be formed by VTC2, strongly inhibits the GDP-D-mannose 3",5"-epimerase, another enzyme in the VTC2 cycle. Thus, the conversion of the "toxic" GDP-D-glucose by the extended VTC2 cycle puts the pathway in favor over the original VTC2 cycle (reviewed in [PMID 17950389]). In addition, the extended VTC2 cycle can make direct use of D-glucose-1-P which is derived from photosynthesis. The intermediate GDP-sugars in ascorbate biosynthesis are also substrates for cell wall polysaccharides and protein glycosylation.
